Organism: Daucus carota
Source: MapMan bin assignment (PLAZA 5.0)

Genes assigned to this bin (9):
DCAR_024470, DCAR_009102, DCAR_030803, DCAR_020620, DCAR_030809, DCAR_030807, DCAR_026618, DCAR_030801, DCAR_030808

MapMan bin: Solute transport > carrier-mediated transport > MFS superfamily > DHA-1 family > metal chelator transporter (ZIF/TOM)
Identifier: 24.2.2.2.1
Parent bin: Solute transport > carrier-mediated transport > MFS superfamily > DHA-1 family
